# Glycine, serine and threonine metabolism - Fusobacterium canifelinum
KEGG pathway fci00260
Organism: Fusobacterium canifelinum (Prokaryotes > Bacteria > Fusobacteriota > Fusobacterium)
Projected from a reference pathway through KEGG orthologs, so not all of it need apply to this organism.
Class: Metabolism > Amino acid metabolism

Threonine biosynthesis, aspartate => homoserine => threonine (module M00018, complete in this genome):
(1) L-Aspartate => 4-Phospho-L-aspartate. ATP + L-Aspartate <=> ADP + 4-Phospho-L-aspartate (R00480, EC 2.7.2.4). Catalysed by aspartate kinase: I6I83_07930.
(2) 4-Phospho-L-aspartate => L-Aspartate 4-semialdehyde. L-Aspartate 4-semialdehyde + Orthophosphate + NADP+ <=> 4-Phospho-L-aspartate + NADPH + H+ (R02291, EC 1.2.1.11). Catalysed by aspartate-semialdehyde dehydrogenase: asd (I6I83_07950).
(3) L-Aspartate 4-semialdehyde <=> L-Homoserine. L-Homoserine + NAD+ <=> L-Aspartate 4-semialdehyde + NADH + H+ (R01773, EC 1.1.1.3). Catalysed by homoserine dehydrogenase: I6I83_07935. Alternatively: L-Homoserine + NADP+ <=> L-Aspartate 4-semialdehyde + NADPH + H+ (R01775, EC 1.1.1.3). Catalysed by homoserine dehydrogenase: I6I83_07935.
(4) L-Homoserine => O-Phospho-L-homoserine. ATP + L-Homoserine <=> ADP + O-Phospho-L-homoserine (R01771, EC 2.7.1.39). Catalysed by homoserine kinase: I6I83_07945; homoserine kinase type II: I6I83_07080.
(5) O-Phospho-L-homoserine => L-Threonine. O-Phospho-L-homoserine + H2O <=> L-Threonine + Orthophosphate (R01466, EC 4.2.3.1). Catalysed by threonine synthase: I6I83_07940.

Further reactions:
  L-Serine => Pyruvate. L-Serine <=> Pyruvate + Ammonia (R00220, EC 4.3.1.17, 4.3.1.19). Catalysed by L-serine dehydratase: I6I83_06065; threonine dehydratase: I6I83_10075.
  L-Threonine <=> Glycine. L-Threonine <=> Glycine + Acetaldehyde (R00751, EC 4.1.2.48). Catalysed by threonine aldolase: I6I83_07570.
  Glycine <=> L-Allothreonine. L-Allothreonine <=> Glycine + Acetaldehyde (R06171, EC 4.1.2.48). Catalysed by threonine aldolase: I6I83_07570.
  L-Threonine => 2-Oxobutanoate. L-Threonine <=> 2-Oxobutanoate + Ammonia (R00996, EC 4.3.1.19). Catalysed by threonine dehydratase: I6I83_10075.
  L-Serine => Phosphatidylserine. CDP-diacylglycerol + L-Serine <=> CMP + Phosphatidylserine (R01800, EC 2.7.8.8). Catalysed by CDP-diacylglycerol---serine O-phosphatidyltransferase: pssA (I6I83_06690).
  L-Serine => L-Tryptophan. L-Serine + Indoleglycerol phosphate <=> L-Tryptophan + D-Glyceraldehyde 3-phosphate + H2O (R02722, EC 4.2.1.20). Catalysed by tryptophan synthase beta chain: trpB (I6I83_04400).
  2-Phospho-D-glycerate <=> 3-Phospho-D-glycerate (R01518, EC 5.4.2.11). Catalysed by 2,3-bisphosphoglycerate-dependent phosphoglycerate mutase: gpmA (I6I83_07990).

Modules complete in this genome:
  Threonine biosynthesis, aspartate => homoserine => threonine (M00018)
